Malonyl-CoA biosynthesis in Pullulanibacillus camelliae

Class: Lipid metabolism. Proteins placed by automatic annotation (unreviewed entries).

Sub-pathway: malonyl-CoA from acetyl-CoA
Step 1 of 1: biotin carboxylase (EC 6.3.4.14). Genes: accC (GCM10011391_26670, A0A8J2YJK9)
  N(6)-biotinyl-L-lysyl-[protein] + hydrogencarbonate + ATP = N(6)-carboxybiotinyl-L-lysyl-[protein] + ADP + phosphate + H(+) [RHEA:13501]
Step 1 of 1: acetyl-CoA carboxytransferase (EC 2.1.3.15). Genes: accD (GCM10011391_33570, A0A8J2YM10), accA (GCM10011391_33560, A0A8J3E0S8)
  N(6)-carboxybiotinyl-L-lysyl-[protein] + acetyl-CoA = N(6)-biotinyl-L-lysyl-[protein] + malonyl-CoA [RHEA:54728]
